Organism: Miscanthus sinensis
Source: MapMan bin assignment (PLAZA 5.0)

Genes assigned to this bin (4):
Misin01G464800 Misin02G458400 Misin14G059300 Misin15G061900

MapMan bin: Cell cycle organisation > DNA replication > elongation > DNA-tracking platform > PCNA sliding clamp loader complex > component RFC4
Identifier: 13.2.3.4.2.4
Parent bin: Cell cycle organisation > DNA replication > elongation > DNA-tracking platform > PCNA sliding clamp loader complex
